Thiamine diphosphate biosynthesis in Hymenobacter lapidarius

Class: Cofactor biosynthesis. Proteins placed by automatic annotation (unreviewed entries).

Sub-pathway: thiamine diphosphate from thiamine phosphate
Step 1 of 1: thiamine-phosphate kinase (EC 2.7.4.16). Genes: thiL (BEN47_03260, A0A1G1T0J3)
  thiamine phosphate + ATP = thiamine diphosphate + ADP [RHEA:15913]
